Cell wall organisation > pectin > homogalacturonan > biosynthesis > methyltransferase (CGR)
Zostera marina, MapMan bin assignment (PLAZA 5.0)

Identifier: 21.3.1.1.3
Parent bin: Cell wall organisation > pectin > homogalacturonan > biosynthesis

Genes assigned to this bin (3):
- Zosma04g07270
- Zosma06g01950
- Zosma03g02790
